Organism: Diploscapter pachys. Proteins placed by automatic annotation (unreviewed entries).

Sub-pathway: pyridoxine 5'-phosphate from D-erythrose 4-phosphate
Step 3 of 5: phosphoserine transaminase (EC 2.6.1.52). Genes: WR25_10505 (A0A2A2JYK7), WR25_10506 (A0A2A2JYU3)
  O-phospho-L-serine + 2-oxoglutarate = 3-phosphooxypyruvate + L-glutamate [RHEA:14329]
Step 3 of 5: phosphoserine transaminase (EC 2.6.1.52). Genes: WR25_10505 (A0A2A2JYT6)
  4-(phosphooxy)-L-threonine + 2-oxoglutarate = (R)-3-hydroxy-2-oxo-4-phosphooxybutanoate + L-glutamate [RHEA:16573]
  O-phospho-L-serine + 2-oxoglutarate = 3-phosphooxypyruvate + L-glutamate [RHEA:14329]

Pathway: pyridoxine 5'-phosphate biosynthesis (cofactor biosynthesis) in Diploscapter pachys.
